Gut microbiome atlas model msp_1737: alpha-Linolenic acid metabolism
Organism: Bacteroides stercorirosoris (metagenomic species pangenome msp_1737)
3 reactions.
The model file names no subsystems; reactions are grouped by the subsystem or pathway that their identifiers have in BiGG, VMH, KEGG or MetaCyc, so a group may be only a fragment of its pathway.

- NADH + H+ + 3-Oxo-OPC8-CoA → NAD + 3-Hydroxy-OPC8-CoA in the cytosol. rxn07680 (EC 1.1.1.35, 1.1.1.211), no gene assigned.
- NADH + H+ + 3-Oxo-OPC6-CoA → NAD + 3-Hydroxy-OPC6-CoA in the cytosol. rxn07684 (EC 1.1.1.35, 1.1.1.211), no gene assigned.
- NADH + H+ + 3-Oxo-OPC4-CoA → NAD + 3-Hydroxy-OPC4-CoA in the cytosol. rxn07688 (EC 1.1.1.35, 1.1.1.211), no gene assigned.